Carbohydrate-active enzymes of one genome, by CAZy family (locus or protein name [GenBank protein]).
Glycoside Hydrolases (GH) in 23 proteins; GlycosylTransferases (GT) in 53 proteins; Polysaccharide Lyases (PL) in 1 proteins; Carbohydrate Esterases (CE) in 3 proteins; Carbohydrate-Binding Modules (CBM) in 6 proteins

GH3 (1): MyNCGM749_45640 (NagZ) [BFW38908.1]
GH13 (4): MyNCGM749_41800 (TreS) [BFW38524.1]; MyNCGM749_41790 [BFW38523.1]; MyNCGM749_41850 (TreY) [BFW38529.1]; MyNCGM749_41830 (TreZ) [BFW38527.1]
GH15 (1): MyNCGM749_44680 [BFW38812.1]
GH23 (3): MyNCGM749_06090 [BFW34953.1]; MyNCGM749_48460 [BFW39190.1]; MyNCGM749_58870 [BFW40231.1]
GH23+CBM50+CBM50 (1): MyNCGM749_07570 [BFW35101.1]
GH31 (1): MyNCGM749_08710 [BFW35215.1]
GH73 (1): MyNCGM749_25440 (FlgJ) [BFW36888.1]
GH77 (1): MyNCGM749_41840 (MalQ) [BFW38528.1]
GH102 (1): MyNCGM749_03730 [BFW34717.1]
GH103 (3): MyNCGM749_17280 (MltB) [BFW36072.1]; MyNCGM749_39860 [BFW38330.1]; MyNCGM749_16310 [BFW35975.1]
GHnc (3): MyNCGM749_46730 [BFW39017.1]; MyNCGM749_55030 [BFW39847.1]; MyNCGM749_11700 [BFW35514.1]
GT2 (12): MyNCGM749_22280 (PgaC) [BFW36572.1]; MyNCGM749_03540 [BFW34698.1]; MyNCGM749_43170 [BFW38661.1]; MyNCGM749_59790 [BFW40323.1]; MyNCGM749_41550 [BFW38499.1]; MyNCGM749_41640 [BFW38508.1]; MyNCGM749_22470 [BFW36591.1]; MyNCGM749_02840 [BFW34628.1]; MyNCGM749_07700 [BFW35114.1]; MyNCGM749_19970 [BFW36341.1]; MyNCGM749_43140 [BFW38658.1]; MyNCGM749_10110 [BFW35355.1]
GT4 (22): MyNCGM749_19950 [BFW36339.1]; MyNCGM749_46910 [BFW39035.1]; MyNCGM749_20000 [BFW36344.1]; MyNCGM749_43160 [BFW38660.1]; MyNCGM749_28280 (TviE) [BFW37172.1]; MyNCGM749_53000 [BFW39644.1]; MyNCGM749_59580 [BFW40302.1]; MyNCGM749_59500 (WlbE) (fragment) [BFW40294.1]; MyNCGM749_59540 [BFW40298.1]; MyNCGM749_58660 [BFW40210.1]; MyNCGM749_19980 [BFW36342.1]; MyNCGM749_41600 (fragment) [BFW38504.1]; MyNCGM749_43190 [BFW38663.1]; MyNCGM749_52980 [BFW39642.1]; MyNCGM749_53020 [BFW39646.1]; MyNCGM749_58990 [BFW40243.1]; MyNCGM749_41530 [BFW38497.1]; MyNCGM749_02510 [BFW34595.1]; MyNCGM749_59510 (WlbH) [BFW40295.1]; MyNCGM749_02930 [BFW34637.1]; MyNCGM749_52990 [BFW39643.1]; MyNCGM749_20970 [BFW36441.1]
GT5 (1): MyNCGM749_41780 (GlgA) [BFW38522.1]
GT9 (3): MyNCGM749_59450 (WaaC) [BFW40289.1]; MyNCGM749_20030 [BFW36347.1]; MyNCGM749_41540 [BFW38498.1]
GT19 (1): MyNCGM749_26000 (LpxB) [BFW36944.1]
GT28 (1): MyNCGM749_08440 (MurG) [BFW35188.1]
GT30 (1): MyNCGM749_59440 [BFW40288.1]
GT51 (4): MyNCGM749_38610 (PbpC) [BFW38205.1]; MyNCGM749_06290 (MtgA) [BFW34973.1]; MyNCGM749_60230 [BFW40367.1]; MyNCGM749_22240 [BFW36568.1]
GT73 (2): MyNCGM749_02920 [BFW34636.1]; MyNCGM749_20220 [BFW36366.1]
GT104 (1): MyNCGM749_42660 (EarP) [BFW38610.1]
GT119 (2): MyNCGM749_58260 (RodA) [BFW40170.1]; MyNCGM749_08430 (FtsW) [BFW35187.1]
GT121 (1): MyNCGM749_12550 [BFW35599.1]
GTnc (2): MyNCGM749_59650 [BFW40309.1]; MyNCGM749_43150 [BFW38659.1]
PL1 (1): MyNCGM749_28340 [BFW37178.1]
CE4 (1): MyNCGM749_15850 (PuuE) [BFW35929.1]
CE4+GH153 (1): MyNCGM749_22290 (PgaB) [BFW36573.1]
CE11 (1): MyNCGM749_08500 (LpxC) [BFW35194.1]
CBM48+GH13 (2): MyNCGM749_41810 (GlgB) [BFW38525.1]; MyNCGM749_41820 (GlgX) [BFW38526.1]
CBM50 (3): MyNCGM749_49730 [BFW39317.1]; MyNCGM749_55420 (LysM) [BFW39886.1]; MyNCGM749_27310 [BFW37075.1]

Name of this entry: Achromobacter xylosoxidans MyNCGM749.